PI and PC transport between ER and Golgi membranes

Organism: Danio rerio
Source: Reactome R-DRE-1483196; GO: phospholipid transport (GO:0015914)

Inferred computationally, by protein orthology, from the curated human pathway; names of forms and residue numbers follow that pathway's proteins.

References, PMID: 21915936, 18636990, 16854452, 20332109

Parent pathway: Glycerophospholipid biosynthesis; PI Metabolism

Steps in order, forming a cycle whose starting point here is arbitrary:

Step 1: PC is exchanged with PI by PITPNB
PC:PITPNB + PI -> PC + PI:PITPNB
Takes place in: endoplasmic reticulum membrane
Catalysed by: PC:PITPNB, phosphatidylcholine transfer activity (active unit: PITPNB)
Where:
  PC:PITPNB = complex of PC, PITPNB
  PC = 1,2-diacyl-sn-glycero-3-phosphocholine
  PI = 1-phosphatidyl-1D-myo-inositol(1-)
  PI:PITPNB = complex of PI, PITPNB
References, PMID: 11104777, 11980708, 18636990, 14962392, 20332109, 16274224
Follows, from another pathway: CDP-DAG is converted to PI by CDIPT (in Synthesis of PI); 1-acyl LPI is acylated to PI by MBOAT7 (in Acyl chain remodelling of PI); 2-acyl LPI is acylated to PI by MBOAT7 (in Acyl chain remodelling of PI); PI4P is dephosphorylated to PI by SACM1L at the ER membrane (in Synthesis of PIPs at the ER membrane)
Followed by: step 2
Leads on, in another pathway, to: PC is hydrolyzed to 1-acyl LPC by PLA2[6] (in Acyl chain remodelling of PC); PC is hydrolyzed to 2-acyl LPC by PLA2G4C (in Acyl chain remodelling of PC); PC is hydrolyzed to 1-acyl LPC by PLA2[5] (in Acyl chain remodelling of PC); PC is hydrolysed to 2-acyl LPC by PLA2[7] (in Acyl chain remodelling of PC); PC is converted to PS by PTDSS1 (in Synthesis of PS); PC is hydrolyzed to PA and choline by PLD1/2 (in Synthesis of PA)

Step 2: PI:PITPNB is transported from the ER membrane to the Golgi membrane
PI:PITPNB [endoplasmic reticulum membrane] -> PI:PITPNB [Golgi membrane]
Catalysed by: PI:PITPNB [endoplasmic reticulum membrane], phosphatidylinositol transfer activity (active unit: PITPNB)
References, PMID: 11104777, 18636990, 20332109
Followed by: step 3

Step 3: PI is exchanged with PC by PITPNB
PC + PI:PITPNB -> PC:PITPNB + PI
Takes place in: Golgi membrane
Catalysed by: PI:PITPNB, phosphatidylcholine transfer activity (active unit: PITPNB)
References, PMID: 11104777, 11980708, 18636990, 14962392, 20332109, 16274224
Follows, from another pathway: CDP-Cho and DAG are converted to PC by CHPT1 at the Golgi membrane (in Synthesis of PC)
Followed by: step 4
Leads on, in another pathway, to: PI is phosphorylated to PI3P by PIK3C2A/3 at the Golgi membrane (in Synthesis of PIPs at the Golgi membrane); PI is phosphorylated to PI4P by PI4KB at the Golgi membrane (in Synthesis of PIPs at the Golgi membrane); PI is phosphorylated to PI4P by PI4KA/2A/2B at the Golgi membrane (in Synthesis of PIPs at the Golgi membrane)

Step 4: PC:PITPNB is transported from the Golgi membrane to the ER membrane
PC:PITPNB [Golgi membrane] -> PC:PITPNB [endoplasmic reticulum membrane]
Catalysed by: PC:PITPNB [Golgi membrane], phosphatidylcholine transfer activity (active unit: PITPNB)
References, PMID: 11104777, 18636990, 20332109
Followed by: step 1

Genes (1): pitpnb